AGORA2 Streptococcus mitis SPAR10: Drug metabolism
Organism: Streptococcus mitis SPAR10
5 reactions and 3 genes.

1. Chloramphenicol Microbiota nitroreduction (CAP_NR)
   Chloramphenicol + proton + Nicotinamide adenine dinucleotide phosphate - reduced <=> Water + Nicotinamide adenine dinucleotide phosphate + Nitrosochloramphenicol  (cytosol)
   Genes: 1159208.3.815.peg

2. Clonazepam Microbiota nitroreduction (CZP_NR)
   Clonazepam + 3 proton + 3 Nicotinamide adenine dinucleotide phosphate - reduced <=> 7-Aminoclonazepam + 2 Water + 3 Nicotinamide adenine dinucleotide phosphate  (cytosol)
   Genes: 1159208.3.815.peg

3. Cytidine Deaminase (Gemcitabine) (DFDCYTDD)
   Gemcitabine + Water + proton => 2,2-Difluorodeoxyuridine + Ammonium  (cytosol)
   Genes: 1159208.3.1320.peg

4. B-Galactosidase (Lactulose), Extracellular (GALASE_LACTLe)
   Water + Lactulose => D-Fructose + D-Galactose  (extracellular space)
   Genes: 1159208.3.908_8.peg

5. Nitrazepam Microbiota nitroreduction (NZP_NR)
   3 proton + 3 Nicotinamide adenine dinucleotide phosphate - reduced + Nitrazepam, Benzalin, Neozepam <=> 7-Amino Nitrozepam + 2 Water + 3 Nicotinamide adenine dinucleotide phosphate  (cytosol)
   Genes: 1159208.3.815.peg

Genes: 1159208.3.815.peg, 1159208.3.1320.peg, 1159208.3.908_8.peg